A KEGG organism pathway
Organism: Catenulispora acidiphila (Prokaryotes > Bacteria > Actinomycetota > Catenulispora)
Derived from the reference map by orthology, which does not show that the pathway is active here.

[Reactions]
* Anthranilate => Catechol. Anthranilate + Oxygen + NADH + H+ <=> Catechol + Ammonia + CO2 + NAD+ (R00823, EC 1.14.12.1). Catalysed by anthranilate 1,2-dioxygenase ferredoxin component: Caci_4332.
* Anthranilate => Catechol. Anthranilate + Oxygen + NADPH + H+ <=> Catechol + Ammonia + CO2 + NADP+ (R00825, EC 1.14.12.1). Catalysed by anthranilate 1,2-dioxygenase ferredoxin component: Caci_4332.
* Anthranilate => Anthraniloyl-CoA. ATP + Anthranilate + CoA <=> AMP + Diphosphate + Anthraniloyl-CoA (R00982, EC 6.2.1.32). Catalysed by 2-aminobenzoate-CoA ligase: Caci_5524.
* Anthraniloyl-CoA => 2-Amino-5-oxocyclohex-1-enecarbonyl-CoA. Anthraniloyl-CoA + Oxygen + 2 NADH + 2 H+ <=> 2-Amino-5-oxocyclohex-1-enecarbonyl-CoA + H2O + 2 NAD+ (R03998, EC 1.14.13.40). Catalysed by anthraniloyl-CoA monooxygenase: Caci_5522.
* Anthraniloyl-CoA => 2-Amino-5-oxocyclohex-1-enecarbonyl-CoA. Anthraniloyl-CoA + Oxygen + 2 NADPH + 2 H+ <=> 2-Amino-5-oxocyclohex-1-enecarbonyl-CoA + H2O + 2 NADP+ (R03999, EC 1.14.13.40). Catalysed by anthraniloyl-CoA monooxygenase: Caci_5522.
* Phenol => 4-Hydroxybenzoate. 4-Hydroxybenzoate <=> Phenol + CO2 (R01238, EC 4.1.1.61). Catalysed by flavin prenyltransferase: Caci_3656, Caci_8071.
* Crotonoyl-CoA => (S)-3-Hydroxybutanoyl-CoA. (S)-3-Hydroxybutanoyl-CoA <=> Crotonoyl-CoA + H2O (R03026, EC 4.2.1.17). Catalysed by enoyl-CoA hydratase: Caci_1281, Caci_7935.
* Benzamide => Benzoate. Benzamide + H2O <=> Benzoate + Ammonia (R05590, EC 3.5.1.4). Catalysed by amidase: Caci_1505.
* Gallate => 1,2,3-Trihydroxybenzene. Gallate <=> 1,2,3-Trihydroxybenzene + CO2 (R03247, EC 4.1.1.59). Catalysed by gallate decarboxylase subunit C: Caci_3679.

The pathway described above: Aminobenzoate degradation - Catenulispora acidiphila
KEGG pathway cai00627
Class: Metabolism > Xenobiotics biodegradation and metabolism
